Phospholipid metabolism in Arenaria interpres

Class: Lipid metabolism. Proteins placed by automatic annotation (unreviewed entries).

Other members. Genes: Plpp5 (AREINT_R11199, A0A7L0HMI0), Plpp1 (AREINT_R06920, A0A7L0HVX9), Plpp4 (AREINT_R05179, A0A7L0I135), Lpcat1 (AREINT_R12205, A0A7L0IB35)
